A KEGG organism pathway
Organism: Poecilia reticulata (guppy) (Eukaryotes > Animals > Fishes > other Teleostei)
Genes are placed on KEGG's reference pathway by orthology. The organism may not use every step.

Interactions and regulation (reference wiring, genes placed by orthology):
Key: -> activation, -| inhibition, => induced expression, =| repressed expression, --- binding, -+- dissociation, ..> indirect effect, -/- lost interaction, ... state change.
nfs1 -> 103468488 [TST] group (103468488 [TST], 103468489 [TST], 103468490 [TST], 103477896 [TST])
103468488 [TST] group -> mocs3
ctu1 -> ctu2
nfs1 -> mocs3
urm1 -> mocs3
103460443 [MOCS2B] --- mocs3; mocs2

Genes:
103468488: 3-mercaptopyruvate sulfurtransferase-like [K01011; EC 2.8.1.1, 2.8.1.2]
103468489: 3-mercaptopyruvate sulfurtransferase-like [K01011; EC 2.8.1.1, 2.8.1.2]
103468490: 3-mercaptopyruvate sulfurtransferase-like [K01011; EC 2.8.1.1, 2.8.1.2]
103477896: LOW QUALITY PROTEIN: 3-mercaptopyruvate sulfurtransferase [K01011; EC 2.8.1.1, 2.8.1.2]
103460443: molybdopterin synthase catalytic subunit-like [K03635; EC 2.8.1.12]
nfs1 (103464800): cysteine desulfurase, mitochondrial [K04487; EC 2.8.1.7]
mocs3 (103458610): adenylyltransferase and sulfurtransferase MOCS3 [K11996; EC 2.7.7.80, 2.8.1.11]
urm1 (103473629): ubiquitin related modifier 1 [K12161]
ctu1 (103469713): cytoplasmic tRNA 2-thiolation protein 1 [K14168; EC 2.7.7.-]
ctu2 (103476651): cytoplasmic tRNA 2-thiolation protein 2 [K14169]
mocs2 (103460444): molybdopterin synthase sulfur carrier subunit [K21232]

This pathway is Sulfur relay system - Poecilia reticulata (guppy).
KEGG pathway pret04122
Class: Genetic Information Processing > Folding, sorting and degradation
